Organism: Enterococcus rotai. Proteins placed by automatic annotation (unreviewed entries).

Member: glycine hydroxymethyltransferase (EC 2.1.2.1). Genes: glyA (ATZ35_15360, A0A0U2XEH4)
  (6R)-5,10-methylene-5,6,7,8-tetrahydrofolate + glycine + H2O = (6S)-5,6,7,8-tetrahydrofolate + L-serine [RHEA:15481]
Member: methylenetetrahydrofolate reductase (NADH) (EC 1.5.1.54); methylenetetrahydrofolate reductase [NAD(P)H] (EC 1.5.1.20). Genes: ATZ35_08270 (A0A0U2XE80)
  (6S)-5-methyl-5,6,7,8-tetrahydrofolate + NAD(+) = (6R)-5,10-methylene-5,6,7,8-tetrahydrofolate + NADH + H(+) [RHEA:19821]
Member: formate--tetrahydrofolate ligase (EC 6.3.4.3). Genes: fhs (ATZ35_08660, A0A0U2WYV9), fhs (ATZ35_12640, A0A0U2XCX8)
  (6S)-5,6,7,8-tetrahydrofolate + formate + ATP = (6R)-10-formyltetrahydrofolate + ADP + phosphate [RHEA:20221]
Member: methenyltetrahydrofolate cyclohydrolase (EC 3.5.4.9); methylenetetrahydrofolate dehydrogenase (NADP(+)) (EC 1.5.1.5). Genes: folD (ATZ35_08890, A0A0U2LWD7)
  (6R)-5,10-methenyltetrahydrofolate + H2O = (6R)-10-formyltetrahydrofolate + H(+) [RHEA:23700]
  (6R)-5,10-methylene-5,6,7,8-tetrahydrofolate + NADP(+) = (6R)-5,10-methenyltetrahydrofolate + NADPH [RHEA:22812]

Pathway: tetrahydrofolate interconversion (one-carbon metabolism) in Enterococcus rotai.
